A KEGG organism pathway
Organism: Hipposideros armiger (great roundleaf bat) (Eukaryotes > Animals > Mammals > Chiroptera)
Projected from a reference pathway through KEGG orthologs, so not all of it need apply to this organism.

[Interactions and regulation (reference wiring, genes placed by orthology)]
- CCL5 group (CCL5, CCL8, CCL7, 109379755 [CCL3], 109379758 [CCL3], 109379750 [CCL15_23], 109374976 [CCL13]) activates CCR1.
- CCL7 group (CCL5, CCL7, CCL11, CCL24, CCL26, CCL27, CCL28, 109379750 [CCL15_23], 109374976 [CCL13], 109371781 [CCL27]) activates CCR3.
- CCL20 activates CCR6.
- CCL1 activates CCR8.
- CXCL6 group (CXCL6, CXCL8, 109371834 [CXCL1_2_3], 109371836 [CXCL1_2_3], 109394813 [CXCL1_2_3]) activates 109380537 [CXCR1].
- CXCL12 activates CXCR4/ACKR3.
- IL10 activates the complex of IL10RB + IL10RA.
- TNF activates TNFRSF1A and TNFRSF1B.
- LTA activates TNFRSF1A, LTBR, TNFRSF1B and TNFRSF14.
- CCL17/CCL22/CCL5 activates CCR4.
- CXCL8 group (CXCL6, CXCL8, PPBP, 109371834 [CXCL1_2_3], 109371836 [CXCL1_2_3], 109394813 [CXCL1_2_3]) activates 109380534 [CXCR2].
- IL6 activates IL6R.
- CCL8 group (CCL8, CCL7, CCL27, 109374976 [CCL13], 109371781 [CCL27]) activates CCR2.
- CCL25 activates CCR9/ACKR4.
- IL2 activates the complex of IL2RG + IL2RB + IL2RA and the complex of IL2RG + IL2RB.
- TNFSF10 activates TNFRSF10A/109389286 [TNFRSF10A_B].
- 109379755 [CCL3] group (CCL5, CCL8, 109379755 [CCL3], 109379758 [CCL3], 109379751 [CCL4]) activates CCR5.
- CCL27/CCL28/109371781 [CCL27] activates CCR10.
- CXCL9 group (CXCL9, CXCL10, CXCL11, CXCL13, 109394820 [PF4]) activates CXCR3.
- CXCL13 activates CXCR5.
- XCL1 activates XCR1.
- IL18/IL37 activates IL18RAP.
- 109371763 [CCL21] activates ACKR4/CCR7.
- CX3CL1 activates CX3CR1.
- IL19/IL20/IL24 activates the complex of IL20RB + IL20RA.
- IL34 activates CSF1R.
- CSF1 activates CSF1R.
- IL20/IL24 activates the complex of IL20RB + IL22RA1.

[Genes]
- TNF (109373073): tumor necrosis factor isoform X1 [K03156]
- TNFRSF1A (109373644): tumor necrosis factor receptor superfamily member 1A [K03158]
- LTBR (109373672): tumor necrosis factor receptor superfamily member 3 isoform X1 [K03159]
- 109380537: C-X-C chemokine receptor type 1 [K04175]
- CCR1 (109375268): C-C chemokine receptor type 1 [K04176]
- CCR2 (109375227): C-C chemokine receptor type 2 isoform X1 [K04177]
- CCR3 (109375636): C-C chemokine receptor type 3 [K04178]
- CCR4 (109377939): C-C chemokine receptor type 4 [K04179]
- CCR5 (109375175): C-C chemokine receptor type 5 [K04180]
- CCR6 (109391678): C-C chemokine receptor type 6 [K04181]
- CCR7 (109380674): C-C chemokine receptor type 7 [K04182]
- CCR8 (109393480): C-C chemokine receptor type 8 [K04183]
- CCR9 (109376784): C-C chemokine receptor type 9 isoform X1 [K04184]
- CCR10 (109395756): C-C chemokine receptor type 10 isoform X1 [K04185]
- ACKR4 (109376352): atypical chemokine receptor 4 [K04186]
- CXCR3 (109385587): C-X-C chemokine receptor type 3 isoform X1 [K04188]
- CXCR4 (109392711): C-X-C chemokine receptor type 4 [K04189]
- CXCR5 (109393894): C-X-C chemokine receptor type 5 [K04190]
- CX3CR1 (109393464): CX3C chemokine receptor 1 [K04192]
- XCR1 (109375627): chemokine XC receptor 1 [K04193]
- ACKR3 (109373736): C-X-C chemokine receptor type 7 (atypical chemokine receptor 3) [K04304]
- TNFSF10 (109371673): tumor necrosis factor ligand superfamily member 10 [K04721]
- TNFRSF10A (109372325): tumor necrosis factor receptor superfamily member 10A [K04722]
- 109389286: tumor necrosis factor receptor superfamily member 10A/B [K04722]
- 109380534: C-X-C chemokine receptor type 2 [K05050]
- IL6R (109373511): interleukin-6 receptor subunit alpha isoform X1 [K05055]
- IL6ST (109382150): interleukin-6 receptor subunit beta [K05060]
- IL2RA (109383783): interleukin-2 receptor subunit alpha [K05068]
- IL2RB (109394467): interleukin-2 receptor subunit beta [K05069]
- IL2RG (109385585): cytokine receptor common subunit gamma [K05070]
- CSF1R (109374995): macrophage colony-stimulating factor 1 receptor [K05090; EC 2.7.10.1]
- IL10RA (109385272): interleukin-10 receptor subunit alpha [K05134]
- IL10RB (109373232): interleukin-10 receptor subunit beta [K05135]
- IL20RA (109385626): interleukin-20 receptor subunit alpha isoform X1 [K05136]
- IL20RB (109389241): LOW QUALITY PROTEIN: interleukin-20 receptor subunit beta [K05137]
- IL22RA1 (109386692): interleukin-22 receptor subunit alpha-1 [K05138]
- TNFRSF1B (109381233): tumor necrosis factor receptor superfamily member 1B [K05141]
- TNFRSF14 (109391208): tumor necrosis factor receptor superfamily member 14 [K05152]
- IL18RAP (109396695): interleukin 18 receptor accessory protein [K05174]
- IL6 (109387871): interleukin-6 [K05405]
- 109394820: platelet factor 4-like [K05407]
- 109379755: regakine-1-like [K05408]
- 109379758: C-C motif chemokine 3-like [K05408]
- CXCL9 (109371166): C-X-C motif chemokine 9 [K05416]
- IL2 (109395924): interleukin-2 [K05429]
- IL10 (109374504): interleukin-10 [K05443]
- IL19 (109374505): interleukin-19 isoform X1 [K05444]
- CSF1 (109371584): macrophage colony-stimulating factor 1 isoform X1 [K05453]
- LTA (109373061): lymphotoxin-alpha [K05468]
- IL18 (109388707): interleukin-18 [K05482]
- IL37 (109393525): interleukin 37 [K05485]
- 109371834: C-X-C motif chemokine 1/2/3 [K05505]
- 109371836: C-X-C motif chemokine 1/2/3 [K05505]
- 109394813: C-X-C motif chemokine 1/2/3 [K05505]
- CXCL6 (109394816): C-X-C motif chemokine 5/6 [K05506]
- XCL1 (109385334): lymphotactin isoform X1 [K05507]
- CX3CL1 (109395633): fractalkine [K05508]
- CCL7 (109374973): C-C motif chemokine 7 [K05509]
- 109379750: C-C motif chemokine 15/23 [K05511]
- CCL28 (109392845): C-C motif chemokine 28 isoform X1 [K05513]
- CCL1 (109374977): C-C motif chemokine 1 [K05514]
- PPBP (109394815): platelet basic protein isoform X1 [K10029]
- CXCL8 (109394819): interleukin-8 [K10030]
- CXCL12 (109395869): stromal cell-derived factor 1 isoform X1 [K10031]
- CXCL13 (109377100): C-X-C motif chemokine 13 [K10032]
- CXCL14 (109382623): C-X-C motif chemokine 14 [K10033]
- CCL5 (109373168): C-C motif chemokine 5 [K12499]
- CXCL10 (109371167): C-X-C motif chemokine 10 [K12671]
- CXCL11 (109371169): C-X-C motif chemokine 11 [K12672]
- 109379751: C-C motif chemokine 4 [K12964]
- CCL25 (109396102): C-C motif chemokine 25 isoform X1 [K13072]
- CCL20 (109390508): C-C motif chemokine 20 isoform X1 [K14625]
- 109371763: C-C motif chemokine 21 [K16062]
- 109374976: C-C motif chemokine 13-like [K16595]
- CCL8 (109374975): C-C motif chemokine 8 [K16596]
- CCL11 (109374972): eotaxin [K16597]
- CCL27 (109371780): LOW QUALITY PROTEIN: C-C motif chemokine 27 [K16598]
- 109371781: C-C motif chemokine 27 [K16598]
- CCL17 (109395623): C-C motif chemokine 17 isoform X1 [K21083]
- CCL22 (109395637): C-C motif chemokine 22 [K21095]
- CCL26 (109384986): C-C motif chemokine 26 [K21096]
- CCL24 (109384985): C-C motif chemokine 24 [K21097]
- IL34 (109388914): interleukin 34 [K22633]
- IL20 (109374501): interleukin-20 [K22667]
- IL24 (109374495): interleukin-24 isoform X1 [K22668]

This pathway is Viral protein interaction with cytokine and cytokine receptor - Hipposideros armiger (great roundleaf bat).
KEGG pathway hai04061
Class: Environmental Information Processing > Signaling molecules and interaction
